# Wtap
Organism: Mus musculus (translated from human by orthology)
Evidence: text mining, prediction, high-throughput screens or automatic expansion of pathway diagrams; not curated as such by hand
Identifier: A0A3B2W4D2

Text-mined or predicted regulation:
- Cdk2 (Cyclin-dependent kinase 2) acts on Wtap [NetworKIN; PMID 17570479]
- Gsk3b (Glycogen synthase kinase-3 beta) acts on Wtap [NetworKIN; PMID 17570479]
- Transcription factors without a cited paper, each regulates transcription of Wtap: Cebpa, E2f4, Egr1, Fos, Hnf4a, Stat1 [PAZAR, DoRothEA confidence D]; Ets1 [ARACNe-GTEx, PAZAR, DoRothEA confidence D]; Myc, Zeb1 [ENCODE-proximal]; Nr2c2 [JASPAR, ReMap, DoRothEA confidence C]; Tfap2c [HOCOMOCO, JASPAR, PAZAR, DoRothEA confidence C]